Organism: Pseudoprevotella muciniphila E39, genome GCF_003265305.2 (Bacteroidota); 3 of 6 orthologous groups of one pathway present.

- PpsA, Phosphoenolpyruvate synthase/pyruvate phosphate dikinase (COG0574; EC 2.7.9.1;EC 2.7.9.2): C7Y71_RS00740 (WP_111898732.1, 908 aa), C7Y71_RS01825 (WP_111897766.1, 983 aa)
  pyruvate + phosphate + ATP = phosphoenolpyruvate + AMP + diphosphate + H(+); pyruvate + ATP + H2O = phosphoenolpyruvate + AMP + phosphate + 2 H(+)
- PckA, Phosphoenolpyruvate carboxykinase, ATP-dependent (COG1866; EC 4.1.1.49): C7Y71_RS07940 (WP_111898035.1, 534 aa)
  oxaloacetate + ATP = phosphoenolpyruvate + ADP + CO2
- FbpC, Fructose-1,6-bisphosphatase (COG3855; EC 3.1.3.11): C7Y71_RS02285 (WP_111898907.1, 652 aa)
  beta-D-fructose 1,6-bisphosphate + H2O = beta-D-fructose 6-phosphate + phosphate
Not found in this genome: PckG (COG1274), Fbp (COG0158), SuhB (COG0483)

Pathway or system: Gluconeogenesis.
